# Cellular respiration > pyruvate oxidation > mitochondrial pyruvate dehydrogenase complex > component E2

Organism: Brassica oleracea
Source: MapMan bin assignment (PLAZA 5.0)

Genes assigned to this bin (3):
- BolC3t16932H
- BolC6t36074H
- BolC4t25657H

Identifier: 2.2.1.2
Parent bin: Cellular respiration > pyruvate oxidation > mitochondrial pyruvate dehydrogenase complex
